Pentose phosphate pathway - Cheilinus undulatus (humphead wrasse)
KEGG pathway cud00030
Organism: Cheilinus undulatus (humphead wrasse) (Eukaryotes > Animals > Fishes > other Teleostei)
Genes are placed on KEGG's reference pathway by orthology. The organism may not use every step.
Class: Metabolism > Carbohydrate metabolism

The pentose phosphate pathway is a process of glucose turnover that produces NADPH as reducing equivalents and pentoses as essential parts of nucleotides. There are two different phases in the pathway. One is irreversible oxidative phase in which glucose-6P is converted to ribulose-5P by oxidative decarboxylation, and NADPH is generated. The other is reversible non-oxidative phase in which phosphorylated sugars are interconverted to generate xylulose-5P, ribulose-5P, and ribose-5P. Phosphoribosyl pyrophosphate (PRPP) formed from ribose-5P is an activated compound used in the biosynthesis of histidine and purine/pyrimidine nucleotides. This pathway map also shows the Entner-Doudoroff pathway where 6-P-gluconate is dehydrated and then cleaved into pyruvate and glyceraldehyde-3P.

Pentose phosphate pathway (Pentose phosphate cycle) (module M00004, complete in this genome)
Step 1: beta-D-Glucose 6-phosphate => D-Glucono-1,5-lactone 6-phosphate. beta-D-Glucose 6-phosphate + NADP+ <=> D-Glucono-1,5-lactone 6-phosphate + NADPH + H+ (R02736, EC 1.1.1.363, 1.1.1.49). Catalysed by glucose-6-phosphate 1-dehydrogenase: 121517415, g6pd (121517472); hexose-6-phosphate dehydrogenase: h6pd (121506743). Alternatively: beta-D-Glucose 6-phosphate + NAD+ <=> D-Glucono-1,5-lactone 6-phosphate + NADH + H+ (R10907, EC 1.1.1.363). Catalysed by glucose-6-phosphate 1-dehydrogenase: 121517415, g6pd.
Step 2: D-Glucono-1,5-lactone 6-phosphate => 6-Phospho-D-gluconate. D-Glucono-1,5-lactone 6-phosphate + H2O <=> 6-Phospho-D-gluconate (R02035, EC 3.1.1.31). Catalysed by 6-phosphogluconolactonase: pgls (121529496); hexose-6-phosphate dehydrogenase: h6pd.
Step 3: 6-Phospho-D-gluconate => D-Ribulose 5-phosphate. 6-Phospho-D-gluconate + NADP+ <=> D-Ribulose 5-phosphate + CO2 + NADPH + H+ (R01528, EC 1.1.1.44). Catalysed by 6-phosphogluconate dehydrogenase: pgd (121517295). Alternatively: 6-Phospho-D-gluconate + NAD+ <=> D-Ribulose 5-phosphate + CO2 + NADH + H+ (R10221, EC 1.1.1.343). Catalysed by 6-phosphogluconate dehydrogenase: pgd.
Step 4: D-Ribulose 5-phosphate <=> D-Xylulose 5-phosphate (R01529, EC 5.1.3.1). Catalysed by ribulose-phosphate 3-epimerase: rpe (121522696).
Step 5: From the product of step 3: D-Ribulose 5-phosphate <=> D-Ribose 5-phosphate. D-Ribose 5-phosphate <=> D-Ribulose 5-phosphate (R01056, EC 5.3.1.6). Catalysed by ribose 5-phosphate isomerase A: rpia (121526196).
Step 6: D-Ribose 5-phosphate + D-Xylulose 5-phosphate <=> Sedoheptulose 7-phosphate + D-Glyceraldehyde 3-phosphate. Sedoheptulose 7-phosphate + D-Glyceraldehyde 3-phosphate <=> D-Ribose 5-phosphate + D-Xylulose 5-phosphate (R01641, EC 2.2.1.1). Catalysed by transketolase: tkta (121507217), tktb (121517686).
Step 7: Sedoheptulose 7-phosphate + D-Glyceraldehyde 3-phosphate <=> D-Erythrose 4-phosphate + D-Fructose 6-phosphate (R08575, EC 2.2.1.2). Catalysed by transaldolase: taldo1 (121512150).
Step 8: D-Erythrose 4-phosphate + D-Xylulose 5-phosphate <=> D-Fructose 6-phosphate + D-Glyceraldehyde 3-phosphate. D-Fructose 6-phosphate + D-Glyceraldehyde 3-phosphate <=> D-Erythrose 4-phosphate + D-Xylulose 5-phosphate (R01067, EC 2.2.1.1). Catalysed by transketolase: tkta, tktb.
Step 9: D-Fructose 6-phosphate <=> alpha-D-Glucose 6-phosphate. alpha-D-Glucose 6-phosphate <=> D-Fructose 6-phosphate (R13199, EC 5.3.1.9). Catalysed by glucose-6-phosphate isomerase: gpib (121509525), 121515149.
Step 10: alpha-D-Glucose 6-phosphate <=> beta-D-Glucose 6-phosphate (R02739, EC 5.3.1.9). Catalysed by glucose-6-phosphate isomerase: gpib, 121515149.

Further reactions
  D-Fructose 6-phosphate => D-Fructose 1,6-bisphosphate. ATP + D-Fructose 6-phosphate <=> ADP + D-Fructose 1,6-bisphosphate (R00756, EC 2.7.1.11). Catalysed by 6-phosphofructokinase 1: pfkmb (121506840), pfkma (121518172), 121519788, pfkpa (121527539), pfkla (121522483).
  D-Fructose 1,6-bisphosphate <=> D-Glyceraldehyde 3-phosphate. D-Fructose 1,6-bisphosphate <=> Glycerone phosphate + D-Glyceraldehyde 3-phosphate (R01068, EC 4.1.2.13). Catalysed by fructose-bisphosphate aldolase, class I: aldocb (121518630), aldob (121516773), aldoca (121522672), aldoab (121528860).
  D-Ribose 5-phosphate <=> 5-Phospho-alpha-D-ribose 1-diphosphate. ATP + D-Ribose 5-phosphate <=> AMP + 5-Phospho-alpha-D-ribose 1-diphosphate (R01049, EC 2.7.6.1). Catalysed by ribose-phosphate pyrophosphokinase: 121506305, 121516537.
  D-Fructose 1,6-bisphosphate => D-Fructose 6-phosphate. D-Fructose 1,6-bisphosphate + H2O <=> D-Fructose 6-phosphate + Orthophosphate (R00762, EC 3.1.3.11). Catalysed by fructose-1,6-bisphosphatase I: 121509838, fbp2 (121509885), fbp1b (121524695).
  alpha-D-Glucose 6-phosphate <=> beta-D-Fructose 6-phosphate (R02740, EC 5.3.1.9). Catalysed by glucose-6-phosphate isomerase: gpib, 121515149.
  D-Gluconic acid => 6-Phospho-D-gluconate. ATP + D-Gluconic acid <=> ADP + 6-Phospho-D-gluconate (R01737, EC 2.7.1.12). Catalysed by gluconokinase: 121510059.
  D-Glycerate => 2-Phospho-D-glycerate. D-Glycerate + ATP <=> 2-Phospho-D-glycerate + ADP (R08572, EC 2.7.1.165). Catalysed by glycerate 2-kinase: glyctk (121529577).
  D-Glucono-1,5-lactone => D-Gluconic acid. D-Glucono-1,5-lactone + H2O <=> D-Gluconic acid (R01519, EC 3.1.1.17). Catalysed by gluconolactonase: rgn (121506380).
  D-Ribose <=> D-Ribose 5-phosphate. ATP + D-Ribose <=> ADP + D-Ribose 5-phosphate (R01051, EC 2.7.1.15). Catalysed by ribokinase: rbks (121526774).
  alpha-D-Ribose 1-phosphate <=> D-Ribose 5-phosphate (R01057, EC 5.4.2.2, 5.4.2.7). Catalysed by phosphoglucomutase: pgm1 (121512538), 121520382; phosphoglucomutase / phosphopentomutase: pgm2 (121509132).
  Sedoheptulose => Sedoheptulose 7-phosphate. ATP + Sedoheptulose <=> ADP + Sedoheptulose 7-phosphate (R01844, EC 2.7.1.14). Catalysed by sedoheptulokinase: shpk (121518420).
  2-Deoxy-D-ribose 1-phosphate <=> 2-Deoxy-D-ribose 5-phosphate (R02749, EC 5.4.2.7). Catalysed by phosphoglucomutase / phosphopentomutase: pgm2.
  2-Deoxy-D-ribose 5-phosphate <=> D-Glyceraldehyde 3-phosphate. 2-Deoxy-D-ribose 5-phosphate <=> D-Glyceraldehyde 3-phosphate + Acetaldehyde (R01066, EC 4.1.2.4). Catalysed by deoxyribose-phosphate aldolase: dera (121505257).
  Deoxyribose <=> 2-Deoxy-D-ribose 5-phosphate. 2-Deoxy-D-ribose 5-phosphate + ADP <=> Deoxyribose + ATP (R02750, EC 2.7.1.15). Catalysed by ribokinase: rbks.

Compounds on the reference map, across all species
Pyruvate; D-Glucose; D-Fructose 6-phosphate; D-Ribose 5-phosphate; D-Glyceraldehyde 3-phosphate; 5-Phospho-alpha-D-ribose 1-diphosphate; D-Ribose; 3-Phospho-D-glycerate; D-Glucono-1,5-lactone; D-Ribulose 5-phosphate; 2-Dehydro-3-deoxy-D-gluconate; beta-D-Glucose; D-Xylulose 5-phosphate; D-Gluconic acid; D-Glycerate; D-Erythrose 4-phosphate; 6-Phospho-D-gluconate; D-Fructose 1,6-bisphosphate; D-Glyceraldehyde; alpha-D-Ribose 1-phosphate; 2-Phospho-D-glycerate; alpha-D-Glucose 6-phosphate; 2-Deoxy-D-ribose 1-phosphate; 2-Deoxy-D-ribose 5-phosphate; D-Ribose 1,5-bisphosphate; beta-D-Glucose 6-phosphate; D-Ribulose 1,5-bisphosphate; 6-Phospho-2-dehydro-D-gluconate; D-Glucono-1,5-lactone 6-phosphate; Deoxyribose; Sedoheptulose; 2-Amino-2-deoxy-D-gluconate; 2-Dehydro-3-deoxy-6-phospho-D-gluconate; Sedoheptulose 7-phosphate; D-arabino-Hex-3-ulose 6-phosphate; 2-Keto-D-gluconic acid; D-Glucosaminate-6-phosphate

Modules complete in this genome
  Pentose phosphate pathway (Pentose phosphate cycle) (M00004)
  PRPP biosynthesis, ribose-5P => PRPP (M00005)
  Pentose phosphate pathway, oxidative phase, glucose-6P => ribulose-5P (M00006)
  Pentose phosphate pathway, non-oxidative phase, fructose-6P => ribose-5P (M00007)

Related pathways
  Glycolysis / Gluconeogenesis; Pentose and glucuronate interconversions; Galactose metabolism; Purine metabolism; Pyrimidine metabolism; Histidine metabolism; Glyoxylate and dicarboxylate metabolism; Vitamin B6 metabolism
